A KEGG organism pathway
Organism: Quatrionicoccus australiensis (Prokaryotes > Bacteria > Betaproteobacteria > Quatrionicoccus)
Derived from the reference map by orthology, which does not show that the pathway is active here.

Reactions:
* Hydrogen selenide => Selenophosphoric acid. ATP + Hydrogen selenide + H2O <=> AMP + Selenophosphoric acid + Orthophosphate (R03595, EC 2.7.9.3). Catalysed by selenide, water dikinase: selD (KI612_14985).
* Selenate => Adenylyl selenate. ATP + Selenate <=> Diphosphate + Adenylyl selenate (R04929, EC 2.7.7.4). Catalysed by sulfate adenylyltransferase subunit 1: cysN (KI612_07325); sulfate adenylyltransferase subunit 2: cysD (KI612_07330).
* L-Selenocystathionine => Selenohomocysteine. L-Selenocystathionine + H2O <=> Selenohomocysteine + Ammonia + Pyruvate (R04941, EC 4.4.1.13). Catalysed by cysteine-S-conjugate beta-lyase: KI612_19485.
* Selenohomocysteine => L-Selenomethionine. Selenohomocysteine + 5-Methyltetrahydropteroyltri-L-glutamate <=> L-Selenomethionine + Tetrahydropteroyltri-L-glutamate (R09365, EC 2.1.1.13). Catalysed by 5-methyltetrahydrofolate--homocysteine methyltransferase: metH (KI612_00205).
* L-Selenomethionine => Selenomethionyl-tRNA(Met). ATP + L-Selenomethionine + tRNA(Met) <=> AMP + Diphosphate + Selenomethionyl-tRNA(Met) (R04773, EC 6.1.1.10). Catalysed by methionyl-tRNA synthetase: metG (KI612_17250).
* Selenite => Hydrogen selenide. Hydrogen selenide + 3 NADP+ + 3 H2O <=> Selenite + 3 NADPH + 5 H+ (R03596, EC 1.8.1.9). Catalysed by thioredoxin reductase (NADPH): trxB (KI612_14150).
* Methylselenic acid => Methaneselenol. 2 NADPH + 2 H+ + Methylselenic acid <=> 2 NADP+ + 2 H2O + Methaneselenol (R09372, EC 1.8.1.9). Catalysed by thioredoxin reductase (NADPH): trxB.

Name of this pathway: Selenocompound metabolism - Quatrionicoccus australiensis
KEGG pathway qau00450
Class: Metabolism > Metabolism of other amino acids
